Pathway: Viral life cycle - HIV-1 - Marisediminicola antarctica
KEGG pathway mant03250
Organism: Marisediminicola antarctica (Prokaryotes > Bacteria > Actinomycetota > Marisediminicola)
Derived from the reference map by orthology, which does not show that the pathway is active here.
Class: Genetic Information Processing > Information processing in viruses

[Genes]
* BHD05_01850: peptidylprolyl isomerase [K03767; EC 5.2.1.8]
